Organism: Gemmobacter aquarius HYN0069, genome GCF_003060865.1 (Alphaproteobacteria); 10 of 12 orthologous groups of one pathway present.

- ArgB, N-acetylglutamate kinase (COG0548; EC 2.7.2.8): HYN69_RS02140 (WP_108436984.1, 292 aa)
  N-acetyl-L-glutamate + ATP = N-acetyl-L-glutamyl 5-phosphate + ADP
- ArgC, N-acetyl-gamma-glutamylphosphate reductase (COG0002; EC 1.2.1.38): HYN69_RS07895 (WP_108435265.1, 342 aa)
  N-acetyl-L-glutamate 5-semialdehyde + phosphate + NADP(+) = N-acetyl-L-glutamyl 5-phosphate + NADPH + H(+)
- ArgD, Acetylornithine aminotransferase (COG0160; EC 2.6.1.11): HYN69_RS07650 (WP_108435225.1, 431 aa), HYN69_RS11855 (WP_108437180.1, 425 aa)
  N(2)-acetyl-L-ornithine + 2-oxoglutarate = N-acetyl-L-glutamate 5-semialdehyde + L-glutamate
- ArgD, Acetylornithine aminotransferase (COG4992; EC 2.6.1.11;EC 2.6.1.17): HYN69_RS12700 (WP_108436069.1, 400 aa)
  N(2)-acetyl-L-ornithine + 2-oxoglutarate = N-acetyl-L-glutamate 5-semialdehyde + L-glutamate; N-succinyl-(2S,6S)-2,6-diaminopimelate + 2-oxoglutarate = (S)-2-succinylamino-6-oxoheptanedioate + L-glutamate
- ArgE, Acetylornithine deacetylase (COG0624; EC 3.5.1.16): HYN69_RS05705 (WP_230426499.1, 402 aa), HYN69_RS07680 (WP_108435228.1, 461 aa), HYN69_RS09970 (WP_108435609.1, 416 aa), HYN69_RS14000 (WP_108437225.1, 386 aa), HYN69_RS14535 (WP_108436372.1, 384 aa)
  N(2)-acetyl-L-ornithine + H2O = L-ornithine + acetate
- CarA, Carbamoylphosphate synthase small subunit (COG0505; EC 6.3.5.5): HYN69_RS11325 (WP_108435831.1, 388 aa)
  hydrogencarbonate + L-glutamine + 2 ATP + H2O = carbamoyl phosphate + L-glutamate + 2 ADP + phosphate + 2 H(+)
- CarB, Carbamoylphosphate synthase large subunit (COG0458; EC 6.3.5.5): HYN69_RS12885 (WP_108436100.1, 1109 aa)
  hydrogencarbonate + L-glutamine + 2 ATP + H2O = carbamoyl phosphate + L-glutamate + 2 ADP + phosphate + 2 H(+)
- ArgF, Ornithine carbamoyltransferase (COG0078; EC 2.1.3.3): HYN69_RS12695 (WP_108436068.1, 308 aa)
  carbamoyl phosphate + L-ornithine = L-citrulline + phosphate + H(+)
- ArgG, Argininosuccinate synthase (COG0137; EC 6.3.4.5): HYN69_RS17535 (WP_108436878.1, 408 aa)
  L-citrulline + L-aspartate + ATP = 2-(N(omega)-L-arginino)succinate + AMP + diphosphate + H(+)
- ArgH, Argininosuccinate lyase (COG0165; EC 4.3.2.1): HYN69_RS16085 (WP_108436638.1, 467 aa)
  2-(N(omega)-L-arginino)succinate = fumarate + L-arginine
Not found in this genome: ArgA (COG1246), ArgJ (COG1364)

Pathway or system: Arginine biosynthesis.
